Ubiquinone and other terpenoid-quinone biosynthesis in Prevotella nigrescens F0103
Subsystem of AGORA2 Prevotella nigrescens F0103, a genome-scale metabolic model of Prevotella nigrescens F0103, version 2.01. It holds 20 reactions and 9 genes.
Reactions are grouped by the subsystem they have in other AGORA2 strains.

reaction | equation | compartment | EC | gene rule | PMID
CHRPL: Chorismate pyruvate lyase | chorismate → 4-hydroxybenzoate + Pyruvate | cytoplasm | 4.1.3.40 | - | -
HBZOPT: Hydroxybenzoate octaprenyltransferase | 4-hydroxybenzoate + all-trans-Octaprenyl diphosphate → 3-Octaprenyl-4-hydroxybenzoate + Diphosphate | cytoplasm | 2.5.1.39 | - | -
OPHBDC: Octaprenyl-hydroxybenzoate decarboxylase | 3-Octaprenyl-4-hydroxybenzoate + H+ → 2-Octaprenylphenol + CO2 | cytoplasm | 4.1.1.- | - | -
OPHHX3: 2-Octaprenylphenol hydroxylase (anaerobic) | 2-Octaprenylphenol + 2 ATP + 3 H2O + NAD+ → 2-Octaprenyl-6-hydroxyphenol + 2 ADP + 3 H+ + NADH + 2 phosphate | cytoplasm | - | - | -
OHPHM: 2-octaprenyl-6-hydroxyphenol methylase | 2-Octaprenyl-6-hydroxyphenol + S-Adenosyl-L-methionine → 2-Octaprenyl-6-methoxyphenol + S-Adenosyl-L-homocysteine + H+ | cytoplasm | 2.1.1.222, 2.1.1.64 | - | -
OMPHHX3: 2-octaprenyl-6-methoxyphenol hydroxylase (anaerobic) | 2-Octaprenyl-6-methoxyphenol + 2 ATP + 3 H2O + NAD+ → 2-Octaprenyl-6-methoxy-1,4-benzoquinol + 2 ADP + 3 H+ + NADH + 2 phosphate | cytoplasm | 1.14.13.- | - | -
OMBZLM: 2-Octaprenyl-6-methoxy-benzoquinol methylase | 2-Octaprenyl-6-methoxy-1,4-benzoquinol + S-Adenosyl-L-methionine → 2-Octaprenyl-3-methyl-6-methoxy- 1,4-benzoquinol + S-Adenosyl-L-homocysteine + H+ | cytoplasm | 2.1.1.201 | - | -
OMMBLHX3: 2-Octaprenyl-3-methyl-6-methoxy-1,4-benzoquinol hydroxylase (anaerobic) | 2-Octaprenyl-3-methyl-6-methoxy- 1,4-benzoquinol + 2 ATP + 3 H2O + NAD+ → 2-Octaprenyl-3-methyl-5-hydroxy-6-methoxy-1,4-benzoquinol + 2 ADP + 3 H+ + NADH + 2 phosphate | cytoplasm | 1.14.13.- | - | -
DMQMT: 3-Dimethylubiquinonol 3-methyltransferase | 2-Octaprenyl-3-methyl-5-hydroxy-6-methoxy-1,4-benzoquinol + S-Adenosyl-L-methionine → S-Adenosyl-L-homocysteine + H+ + Ubiquinol-8 | cytoplasm | 2.1.1.64 | - | -
AMMQT8r: S-adenosylmethione:2-demthylmenaquinone methyltransferase (menaquinone 8) | 2-Demethylmenaquinone 8 + S-Adenosyl-L-methionine ⇌ S-Adenosyl-L-homocysteine + H+ + Menaquinone 8 | cytoplasm | - | 702439.3.1243.peg | -
ICHORS: isochorismate synthase | chorismate ⇌ Isochorismate | cytoplasm | 5.4.99.6 | 702439.3.2216.peg | -
SEPHCHS: 2-succinyl-5-enolpyruvyl-6-hydroxy-3-cyclohexene-1-carboxylic-acid synthase | 2-Oxoglutarate + H+ + Isochorismate → 2-Succinyl-5-enolpyruvyl-6-hydroxy-3-cyclohexene-1-carboxylate + CO2 | cytoplasm | 2.2.1.9 | 702439.3.2217.peg | -
SUCBZS: O-succinylbenzoate-CoA synthase | 2-Succinyl-6-hydroxy-2,4-cyclohexadiene-1-carboxylate → H2O + o-Succinylbenzoate | cytoplasm | 4.2.1.- | 702439.3.2219.peg | -
SUCBZL: o-succinylbenzoate-CoA ligase | ATP + CoA + o-Succinylbenzoate → AMP + Diphosphate + O-Succinylbenzoyl-CoA | cytoplasm | 6.2.1.26 | 702439.3.2220.peg | -
DHNAS: 1,4-dihydroxy-2-naphthoyl-CoA synthase | H+ + O-Succinylbenzoyl-CoA → 1,4-Dihydroxy-2-naphthoyl-CoA + H2O | cytoplasm | - | HMPREF0662_RS10335 | -
NPHS: naphthoate synthase | O-Succinylbenzoyl-CoA → CoA + 1,4-Dihydroxy-2-naphthoate | cytoplasm | 4.1.3.36 | 702439.3.2218.peg | -
DHNAOPT: 1,4-dihydroxy-2-naphthoate octaprenyltransferase (EC 2.5.1.74) | 1,4-Dihydroxy-2-naphthoate + Phytyl diphosphate ⇌ CO2 + Demethylphylloquinone + H+ + Diphosphate | cytoplasm | 2.5.1.74 | WP_004364387.1 | -
DHNAOT: 1,4-dihydroxy-2-naphthoate octaprenyltransferase | 1,4-Dihydroxy-2-naphthoate + all-trans-Octaprenyl diphosphate → 2-Demethylmenaquinone 8 + CO2 + H+ + Diphosphate | cytoplasm | - | 702439.3.2131.peg | -
DHNAOT4: 1,4-dihydroxy-2-naphthoate octaprenyltransferase | 1,4-Dihydroxy-2-naphthoate + H+ + all-trans-Octaprenyl diphosphate → 2-Demethylmenaquinol 8 + CO2 + Diphosphate | cytoplasm | 2.5.1.74 | WP_004364387.1 | -
AMMQLT8: S-adenosylmethione:2-demthylmenaquinole methyltransferase (menaquinone 8) | 2-Demethylmenaquinol 8 + S-Adenosyl-L-methionine → S-Adenosyl-L-homocysteine + H+ + Menaquinol 8 | cytoplasm | 2.1.1.163 | - | -

Genes: 702439.3.1243.peg, WP_004364387.1, 702439.3.2131.peg, HMPREF0662_RS10335, 702439.3.2216.peg, 702439.3.2218.peg, 702439.3.2217.peg, 702439.3.2220.peg, 702439.3.2219.peg